A KEGG organism pathway
Organism: Streptomyces cyaneofuscatus (Prokaryotes > Bacteria > Actinomycetota > Streptomyces)
Projected from a reference pathway through KEGG orthologs, so not all of it need apply to this organism.

## Reactions
* 2-Oxo-2,3-dihydrofuran-5-acetate => 3-Oxoadipate. 2-Oxo-2,3-dihydrofuran-5-acetate + H2O <=> 3-Oxoadipate (R02991, EC 3.1.1.24). Catalysed by 3-oxoadipate enol-lactonase / 4-carboxymuconolactone decarboxylase: R2B67_04920.
* 2-Hydroxy-2,4-pentadienoate => 4-Hydroxy-2-oxopentanoate. 2-Hydroxy-2,4-pentadienoate + H2O <=> 4-Hydroxy-2-oxopentanoate (R02601, EC 4.2.1.80). Catalysed by 2-keto-4-pentenoate hydratase: mhpD (R2B67_01915).
* 4-Hydroxy-2-oxopentanoate => Acetaldehyde + Pyruvate. Acetaldehyde + Pyruvate <=> 4-Hydroxy-2-oxopentanoate (R00750, EC 4.1.3.39). Catalysed by 4-hydroxy 2-oxovalerate aldolase: dmpG (R2B67_01905), R2B67_33980.
* Acetaldehyde <=> Acetyl-CoA. Acetaldehyde + CoA + NAD+ <=> Acetyl-CoA + NADH + H+ (R00228, EC 1.2.1.10). Catalysed by acetaldehyde dehydrogenase: R2B67_01910.
* 3-Oxoadipyl-CoA => Succinyl-CoA + Acetyl-CoA. Succinyl-CoA + Acetyl-CoA <=> CoA + 3-Oxoadipyl-CoA (R00829, EC 2.3.1.16). Catalysed by acetyl-CoA acyltransferase: R2B67_06075.
* 2-Carboxy-2,5-dihydro-5-oxofuran-2-acetate <=> 2-Oxo-2,3-dihydrofuran-5-acetate. 2-Carboxy-2,5-dihydro-5-oxofuran-2-acetate <=> 2-Oxo-2,3-dihydrofuran-5-acetate + CO2 (R03470, EC 4.1.1.44). Catalysed by 3-oxoadipate enol-lactonase / 4-carboxymuconolactone decarboxylase: R2B67_04920.
* 3-Hydroxypimeloyl-CoA => 3-Oxopimeloyl-CoA. 3-Hydroxypimeloyl-CoA + NAD+ <=> 3-Oxopimeloyl-CoA + NADH + H+ (R05305, EC 1.1.1.35). Catalysed by 3-hydroxyacyl-CoA dehydrogenase / enoyl-CoA hydratase / 3-hydroxybutyryl-CoA epimerase: R2B67_03465.
* 3-Oxopimeloyl-CoA => Glutaryl-CoA. 3-Oxopimeloyl-CoA + CoA <=> Glutaryl-CoA + Acetyl-CoA (R05586, EC 2.3.1.16). Catalysed by acetyl-CoA acyltransferase: R2B67_06075.
* Glutaryl-CoA => Crotonoyl-CoA. Glutaryl-CoA + Electron-transferring flavoprotein <=> Crotonoyl-CoA + Reduced electron-transferring flavoprotein + CO2 (R02488, EC 1.3.8.6). Catalysed by glutaryl-CoA dehydrogenase: R2B67_29830.
* Crotonoyl-CoA => (S)-3-Hydroxybutanoyl-CoA. (S)-3-Hydroxybutanoyl-CoA <=> Crotonoyl-CoA + H2O (R03026, EC 4.2.1.17). Catalysed by enoyl-CoA hydratase: R2B67_04725, R2B67_09275; 3-hydroxyacyl-CoA dehydrogenase / enoyl-CoA hydratase / 3-hydroxybutyryl-CoA epimerase: R2B67_03465.
* (S)-3-Hydroxybutanoyl-CoA => Acetoacetyl-CoA. (S)-3-Hydroxybutanoyl-CoA + NADP+ <=> Acetoacetyl-CoA + NADPH + H+ (R01976, EC 1.1.1.157). Catalysed by 3-hydroxybutyryl-CoA dehydrogenase: R2B67_04470, R2B67_05505, R2B67_09705, R2B67_30710, R2B67_34760.
* Acetoacetyl-CoA => Acetyl-CoA. 2 Acetyl-CoA <=> CoA + Acetoacetyl-CoA (R00238, EC 2.3.1.16, 2.3.1.9). Catalysed by acetyl-CoA C-acetyltransferase: R2B67_03470, R2B67_05485, R2B67_09635, R2B67_20845, R2B67_22275, R2B67_26825, R2B67_28465, R2B67_35175; acetyl-CoA acyltransferase: R2B67_06075.
* 3-Hydroxybenzoate => 2,5-Dihydroxybenzoate. 3-Hydroxybenzoate + Oxygen + NADH + H+ <=> 2,5-Dihydroxybenzoate + NAD+ + H2O (R02589, EC 1.14.13.24). Catalysed by 3-hydroxybenzoate 6-monooxygenase: R2B67_04390.

This pathway is Benzoate degradation - Streptomyces cyaneofuscatus.
KEGG pathway scye00362
Class: Metabolism > Xenobiotics biodegradation and metabolism
